Lipoprotein biosynthesis (diacylglyceryl transfer) in Flagellimonas olearia

Class: Protein modification. Proteins placed by automatic annotation (unreviewed entries).

Member: phosphatidylglycerol--prolipoprotein diacylglyceryl transferase (EC 2.5.1.145). Genes: lgt (DN53_04095, A0A444VRV5)
  L-cysteinyl-[prolipoprotein] + a 1,2-diacyl-sn-glycero-3-phospho-(1'-sn-glycerol) = an S-1,2-diacyl-sn-glyceryl-L-cysteinyl-[prolipoprotein] + sn-glycerol 1-phosphate + H(+) [RHEA:56712]
